Alanine, aspartate and glutamate metabolism - Thermoplasmatales archaeon BRNA1
KEGG pathway tar00250
Organism: Thermoplasmatales archaeon BRNA1 (Prokaryotes > Archaea > Thermoplasmatota > unclassified Thermoplasmatales)
Projected from a reference pathway through KEGG orthologs, so not all of it need apply to this organism.
Only part of this genome's gene assignments is listed here.
Class: Metabolism > Amino acid metabolism

Reactions:
* N6-(1,2-Dicarboxyethyl)-AMP => Fumarate. N6-(1,2-Dicarboxyethyl)-AMP <=> Fumarate + AMP (R01083, EC 4.3.2.2). Catalysed by adenylosuccinate lyase: TALC_00921.
